# Basal transcription factors - Coregonus clupeaformis (lake whitefish)
KEGG pathway cclu03022
Organism: Coregonus clupeaformis (lake whitefish) (Eukaryotes > Animals > Fishes > other Teleostei)
Projected from a reference pathway through KEGG orthologs, so not all of it need apply to this organism.
Class: Genetic Information Processing > Transcription

[Genes]
- 121573629: cyclin-dependent kinase 7 [K02202; EC 2.7.11.22, 2.7.11.23]
- cdk7 (121584942): cyclin-dependent kinase 7 [K02202; EC 2.7.11.22, 2.7.11.23]
- 121547607: TATA-box-binding protein [K03120]
- 121577937: TATA-box-binding protein-like [K03120]
- gtf2a2 (121548176): transcription initiation factor TFIIA small subunit [K03123]
- taf1 (121573650): transcription initiation factor TFIID subunit 1 isoform X1 [K03125; EC 2.3.1.48, 2.7.11.1]
- 121580001: transcription initiation factor TFIID subunit 1-like isoform X1 [K03125; EC 2.3.1.48, 2.7.11.1]
- 121543513: transcription initiation factor TFIID subunit 12 [K03126]
- taf13 (121538330): transcription initiation factor TFIID subunit 13 [K03127]
- 121546789: transcription initiation factor TFIID subunit 13 [K03127]
- 121542747: transcription initiation factor TFIID subunit 2 [K03128]
- taf2 (121586070): transcription initiation factor TFIID subunit 2 [K03128]
- 121545421: transcription initiation factor TFIID subunit 4-like [K03129]
- 121576885: transcription initiation factor TFIID subunit 4 isoform X1 [K03129]
- taf5 (121533108): transcription initiation factor TFIID subunit 5 [K03130]
- 121574122: transcription initiation factor TFIID subunit 6-like [K03131]
- 121579725: transcription initiation factor TFIID subunit 6-like [K03131]
- 121532281: transcription initiation factor TFIID subunit 7 [K03132]
- taf10 (121538222): transcription initiation factor TFIID subunit 10 [K03134]
- 121546783: transcription initiation factor TFIID subunit 10 [K03134]
- taf11 (121538474): transcription initiation factor TFIID subunit 11 [K03135]
- 121545617: transcription initiation factor TFIID subunit 11 [K03135]
- gtf2e1 (121552619): transcription initiation factor TFIIE subunit alpha [K03136]
- gtf2e2 (121562677): transcription initiation factor TFIIE subunit beta [K03137]
- 121568823: transcription initiation factor TFIIF subunit alpha [K03138]
- 121536304: transcription initiation factor TFIIF subunit beta [K03139; EC 5.6.2.-]
- gtf2f2a (121565587): transcription initiation factor TFIIF subunit beta [K03139; EC 5.6.2.-]
- 123487040: transcription initiation factor TFIIF subunit beta [K03139; EC 5.6.2.-]
- 121531584: transcription initiation factor TFIIH subunit 1 [K03141]
- gtf2h1 (121540753): transcription initiation factor TFIIH subunit 1 [K03141]
- gtf2h2 (121530983): transcription initiation factor TFIIH subunit 2 [K03142]
- gtf2h3 (121584176): transcription initiation factor TFIIH subunit 3 [K03143]
- gtf2h4 (121572238): transcription initiation factor TFIIH subunit 4 [K03144]
- 121585816: transcription initiation factor TFIIH subunit 4 [K03144]
- 121550227: cyclin H [K06634]
- 121585234: cyclin H [K06634]
- mnat1 (121544840): CDK-activating kinase assembly factor MAT1 [K10842]
- 123487043: LOW QUALITY PROTEIN: general transcription and DNA repair factor IIH helicase subunit XPB-like [K10843; EC 5.6.2.4]
- ercc2 (121567535): DNA excision repair protein ERCC-2 [K10844; EC 5.6.2.3]
- gtf2h5 (121549259): TFIIH basal transcription factor complex TTD-A subunit [K10845]
- 121573618: transcription initiation factor TFIID subunit 9 [K14535]
- taf9 (121579817): transcription initiation factor TFIID subunit 9 [K14535]
- 121537959: transcription initiation factor TFIID subunit 8 [K14649]
